Selenocompound metabolism - Gottfriedia acidiceleris
KEGG pathway gaj00450
Organism: Gottfriedia acidiceleris (Prokaryotes > Bacteria > Bacilli > Gottfriedia)
Projected from a reference pathway through KEGG orthologs, so not all of it need apply to this organism.
Class: Metabolism > Metabolism of other amino acids

Reactions:
  L-Selenocysteine => L-Alanine + Hydrogen selenide. L-Selenocysteine + Reduced acceptor <=> Hydrogen selenide + L-Alanine + Acceptor (R03599, EC 4.4.1.16). Catalysed by cysteine desulfurase / selenocysteine lyase: MY490_19490.
  Selenate => Adenylyl selenate. ATP + Selenate <=> Diphosphate + Adenylyl selenate (R04929, EC 2.7.7.4). Catalysed by sulfate adenylyltransferase: sat (MY490_07685).
  L-Selenocysteine => L-Selenocystathionine. O-Phosphorylhomoserine + L-Selenocysteine <=> L-Selenocystathionine + Orthophosphate (R04944, EC 2.5.1.48). Catalysed by cystathionine gamma-synthase: MY490_13875.
  L-Selenocystathionine => Selenohomocysteine. L-Selenocystathionine + H2O <=> Selenohomocysteine + Ammonia + Pyruvate (R04941, EC 4.4.1.13). Catalysed by cysteine-S-conjugate beta-lyase: MY490_08850, MY490_13870; cysteine-S-conjugate beta-lyase: MY490_03065, MY490_13560.
  Selenohomocysteine => L-Selenomethionine. Selenohomocysteine + 5-Methyltetrahydropteroyltri-L-glutamate <=> L-Selenomethionine + Tetrahydropteroyltri-L-glutamate (R09365, EC 2.1.1.13, 2.1.1.14). Catalysed by 5-methyltetrahydrofolate--homocysteine methyltransferase: metH (MY490_12100); 5-methyltetrahydropteroyltriglutamate--homocysteine methyltransferase: metE (MY490_13985); methionine synthase / methylenetetrahydrofolate reductase (NADH): MY490_12105.
  L-Selenomethionine => Selenomethionyl-tRNA(Met). ATP + L-Selenomethionine + tRNA(Met) <=> AMP + Diphosphate + Selenomethionyl-tRNA(Met) (R04773, EC 6.1.1.10). Catalysed by methionyl-tRNA synthetase: metG (MY490_00245), metG (MY490_04140).
  L-Selenocysteine => L-Selenocystathionine. O-Succinyl-L-homoserine + L-Selenocysteine <=> L-Selenocystathionine + Succinate (R04946, EC 2.5.1.48). Catalysed by cystathionine gamma-synthase: MY490_13875.
  Selenite => Hydrogen selenide. Hydrogen selenide + 3 NADP+ + 3 H2O <=> Selenite + 3 NADPH + 5 H+ (R03596, EC 1.8.1.9). Catalysed by thioredoxin reductase (NADPH): MY490_08150, trxB (MY490_20190).
  Methylselenic acid => Methaneselenol. 2 NADPH + 2 H+ + Methylselenic acid <=> 2 NADP+ + 2 H2O + Methaneselenol (R09372, EC 1.8.1.9). Catalysed by thioredoxin reductase (NADPH): MY490_08150, trxB.
